MapMan bin: Protein biosynthesis > translation elongation > eEF2 mRNA-translocation factor activity > regulatory eEF2 diphthamide-modification > diphthamide biosynthesis co-chaperone (DPH4)
Species: Solanum lycopersicum
Database: MapMan bin assignment (MapMan store resource 539)
Identifier: 17.4.2.2.4
Parent bin: Protein biosynthesis > translation elongation > eEF2 mRNA-translocation factor activity > regulatory eEF2 diphthamide-modification

Genes assigned to this bin (1):
- Solyc12g088890
